# Enterobacter cloacae CAV1311

Carbohydrate-active enzymes of this genome, by CAZy family (locus or protein name [GenBank protein]).
Taxonomy ID: 550
Lineage: cellular organisms; Bacteria; Pseudomonadati; Pseudomonadota; Gammaproteobacteria; Enterobacterales; Enterobacteriaceae; Enterobacter; complex; Enterobacter cloacae
Glycoside Hydrolases (GH) in 72 proteins; GlycosylTransferases (GT) in 46 proteins; Polysaccharide Lyases (PL) in 1 proteins; Carbohydrate Esterases (CE) in 5 proteins; Auxiliary Activitys (AA) in 1 proteins; Carbohydrate-Binding Modules (CBM) in 14 proteins

GH1 (6): ABY62_18035 [AKK78434.1]; ABY62_19290 [AKK78663.1]; ABY62_17220 [AKK78279.1]; ABY62_11945 [AKK77318.1]; ABY62_17515 [AKK78337.1]; ABY62_04695 [AKK75992.1]
GH2 (3): ABY62_16420 (LacZ) [AKK78136.1]; ABY62_06480 (LacZ) [AKK76320.1]; ABY62_19450 (EbgA) [AKK78693.1]
GH3 (3): ABY62_20510 [AKK78892.1]; ABY62_02400 [AKK75565.1]; ABY62_03280 [AKK75726.1]
GH4 (4): ABY62_02585 [AKK75600.1]; ABY62_12315 [AKK77382.1]; ABY62_19095 [AKK78626.1]; ABY62_06725 [AKK76367.1]
GH5 (1): ABY62_08820 [AKK76755.1]
GH8 (1): ABY62_13050 [AKK77512.1]
GH13 (6): ABY62_17370 [AKK78308.1]; ABY62_09205 [AKK76824.1]; ABY62_21375 [AKK79056.1]; ABY62_23245 [AKK79395.1]; ABY62_23915 [AKK79522.1]; ABY62_12890 (MalS) [AKK77488.1]
GH18+CBM5+CBM5 (1): ABY62_04320 [AKK75920.1]
GH19 (1): ABY62_21585 [AKK79092.1]
GH19+CBM73 (1): ABY62_04310 [AKK75918.1]
GH20 (1): ABY62_09185 [AKK76821.1]
GH23 (6): ABY62_08350 [AKK76668.1]; ABY62_22430 [AKK79246.1]; ABY62_16890 (MltC) [AKK78216.1]; ABY62_04315 [AKK75919.1]; ABY62_00190 [AKK75151.1]; ABY62_18955 [AKK78599.1]
GH23+CBM50+CBM50 (1): ABY62_07305 (MltD) [AKK76471.1]
GH24 (3): ABY62_13115 (fragment) [AKK77524.1]; ABY62_10335 [AKK77030.1]; ABY62_15970 [AKK78049.1]
GH31 (4): ABY62_04670 [AKK75987.1]; ABY62_11510 [AKK77239.1]; ABY62_03065 [AKK75684.1]; ABY62_14425 [AKK77767.1]
GH32 (1): ABY62_23830 [AKK79505.1]
GH36 (2): ABY62_14565 [AKK77794.1]; ABY62_15540 [AKK77969.1]
GH37 (2): ABY62_22445 (TreA) [AKK79249.1]; ABY62_13130 (TreF) [AKK77527.1]
GH38 (2): ABY62_09220 [AKK76825.1]; ABY62_05205 [AKK76087.1]
GH43 (1): ABY62_07830 [AKK76566.1]
GH43+CBM91 (1): ABY62_09115 [AKK76808.1]
GH63 (1): ABY62_19430 [AKK78690.1]
GH65 (1): ABY62_23280 [AKK79401.1]
GH73 (2): ABY62_12895 [AKK77489.1]; ABY62_03415 (FlgJ) [AKK75752.1]
GH77 (1): ABY62_13715 (MalQ) [AKK77634.1]
GH88 (1): ABY62_16305 [AKK78114.1]
GH102 (1): ABY62_17645 (MltA) [AKK78359.1]
GH103 (1): ABY62_18115 [AKK78450.1]
GH105 (1): ABY62_22000 [AKK79702.1]
GH108 (1): ABY62_02935 [AKK75664.1]
GH127 (1): ABY62_12820 [AKK77474.1]
GH154 (1): ABY62_16295 [AKK78112.1]
GH186 (2): ABY62_03570 (MdoG) [AKK75781.1]; ABY62_01070 (MdoD) [AKK75317.1]
GHnc (1): ABY62_03330 [AKK75736.1]
GT1 (1): ABY62_04720 [AKK75996.1]
GT2 (12): ABY62_22975 (fragment) [AKK79713.1]; ABY62_11355 [AKK77209.1]; ABY62_11365 [AKK77211.1]; ABY62_13405 [AKK77576.1]; ABY62_11330 [AKK77204.1]; ABY62_20910 [AKK78969.1]; ABY62_20815 [AKK78950.1]; ABY62_03565 [AKK75780.1]; ABY62_20835 [AKK78954.1]; ABY62_11285 [AKK77195.1]; ABY62_13330 [AKK77562.1]; ABY62_16675 [AKK78179.1]
GT4 (7): ABY62_20890 [AKK78965.1]; ABY62_11290 [AKK77196.1]; ABY62_20860 [AKK78959.1]; ABY62_20925 [AKK78971.1]; ABY62_20930 [AKK78972.1]; ABY62_11345 [AKK77207.1]; ABY62_11350 [AKK77208.1]
GT5 (1): ABY62_13670 (GlgA) [AKK77626.1]
GT8 (1): ABY62_08650 [AKK76723.1]
GT9 (4): ABY62_11340 [AKK77206.1]; ABY62_11320 [AKK77202.1]; ABY62_21735 [AKK79116.1]; ABY62_11315 [AKK77201.1]
GT17 (1): ABY62_01580 [AKK75411.1]
GT19 (1): ABY62_07455 (LpxB) [AKK76494.1]
GT20 (1): ABY62_21880 [AKK79143.1]
GT26 (1): ABY62_11165 [AKK77172.1]
GT28 (1): ABY62_07930 (MurG) [AKK76584.1]
GT30 (1): ABY62_11360 [AKK77210.1]
GT35 (2): ABY62_13710 [AKK77633.1]; ABY62_13675 [AKK77627.1]
GT51 (4): ABY62_13810 (MrcA) [AKK77651.1]; ABY62_15225 (MtgA) [AKK77913.1]; ABY62_19110 [AKK78629.1]; ABY62_07630 (MrcB) [AKK76527.1]
GT56 (1): ABY62_11175 [AKK77174.1]
GT83 (1): ABY62_13345 (ArnT) [AKK77565.1]
GT119 (2): ABY62_07935 [AKK76585.1]; ABY62_05550 [AKK76144.1]
GT120 (1): ABY62_11170 [AKK77173.1]
GT121 (1): ABY62_08645 [AKK76722.1]
GTnc (2): ABY62_20825 [AKK78952.1]; ABY62_02915 [AKK75660.1]
PL22 (1): ABY62_17440 [AKK78322.1]
CE4+GH153 (1): ABY62_16680 (PgaB) [AKK78180.1]
CE8 (1): ABY62_05030 [AKK76057.1]
CE9 (2): ABY62_05395 (NagA) [AKK76121.1]; ABY62_15565 [AKK77974.1]
CE11 (1): ABY62_07900 (LpxC) [AKK76578.1]
AA10+CBM73 (1): ABY62_09180 [AKK76820.1]
CBM34+GH13 (1): ABY62_06855 [AKK76391.1]
CBM48+GH13 (3): ABY62_23910 [AKK79521.1]; ABY62_23920 [AKK79523.1]; ABY62_13660 [AKK77624.1]
CBM50 (4): ABY62_16310 [AKK78115.1]; ABY62_22090 [AKK79182.1]; ABY62_17900 (NlpD) [AKK78408.1]; ABY62_17290 [AKK78293.1]
CBMnc+GH13 (1): ABY62_13655 [AKK77623.1]